RNA biosynthesis > transcriptional regulation (part 2 of 3)
Helianthus annuus, MapMan bin assignment (PLAZA 5.0)

Identifier: 15.5
Parent bin: RNA biosynthesis
Child terms with annotated genes: RNA biosynthesis > transcriptional regulation > C2C2 transcription factor superfamily (139); RNA biosynthesis > transcriptional regulation > transcription factor (E2F) (9); RNA biosynthesis > transcriptional regulation > transcription factor (EIL) (8); RNA biosynthesis > transcriptional regulation > transcription factor (GRAS) (101); RNA biosynthesis > transcriptional regulation > transcription factor (HSF) (39); RNA biosynthesis > transcriptional regulation > transcription factor (MADS/AGL) (92); RNA biosynthesis > transcriptional regulation > transcription factor (C2H2-ZF) (156); RNA biosynthesis > transcriptional regulation > transcription factor (C3H-ZF) (62); RNA biosynthesis > transcriptional regulation > transcription factor (NAC) (155); RNA biosynthesis > transcriptional regulation > transcription factor (SBP) (25); RNA biosynthesis > transcriptional regulation > transcription factor (TCP) (41); RNA biosynthesis > transcriptional regulation > MYB  transcription factor superfamily (329); RNA biosynthesis > transcriptional regulation > transcription factor (Trihelix) (34); RNA biosynthesis > transcriptional regulation > transcription factor (TUB) (19); RNA biosynthesis > transcriptional regulation > WRKY transcription factor activity (125); RNA biosynthesis > transcriptional regulation > transcription factor (ARR-B) (11); RNA biosynthesis > transcriptional regulation > transcription factor (AS2/LOB) (63); RNA biosynthesis > transcriptional regulation > transcription factor (ARID) (10); RNA biosynthesis > transcriptional regulation > transcription factor (CAMTA) (6); RNA biosynthesis > transcriptional regulation > transcription factor (ELF3) (5); RNA biosynthesis > transcriptional regulation > transcription factor (GeBP) (9); RNA biosynthesis > transcriptional regulation > transcription factor (PHD) (9); RNA biosynthesis > transcriptional regulation > Homeobox  transcription factor superfamily (179); RNA biosynthesis > transcriptional regulation > transcription factor (bHLH) (248); RNA biosynthesis > transcriptional regulation > transcription factor (S1Fa) (2); RNA biosynthesis > transcriptional regulation > transcription factor (BBR/BPC) (7); RNA biosynthesis > transcriptional regulation > transcription factor (BSD) (12); RNA biosynthesis > transcriptional regulation > transcription factor (VOZ) (3); RNA biosynthesis > transcriptional regulation > transcription factor (OFP) (18); RNA biosynthesis > transcriptional regulation > phosphatase-type transcription factor (DBP) (13); RNA biosynthesis > transcriptional regulation > transcription factor (BZR) (15); RNA biosynthesis > transcriptional regulation > transcription factor (LFY) (1); RNA biosynthesis > transcriptional regulation > transcription factor (LIM) (13); RNA biosynthesis > transcriptional regulation > bZIP  transcription factor superfamily (138); RNA biosynthesis > transcriptional regulation > transcription factor (HRT) (2); RNA biosynthesis > transcriptional regulation > transcription factor (PLATZ) (20); RNA biosynthesis > transcriptional regulation > transcription factor (ULT) (7); RNA biosynthesis > transcriptional regulation > transcription factor (TIFY) (23); RNA biosynthesis > transcriptional regulation > transcription factor (FRS/FRF) (61); RNA biosynthesis > transcriptional regulation > transcription factor (SRS) (12); RNA biosynthesis > transcriptional regulation > transcription factor (SAP) (2); RNA biosynthesis > transcriptional regulation > transcription factor (HUA2) (4); RNA biosynthesis > transcriptional regulation > transcription factor (DPB3) (2); RNA biosynthesis > transcriptional regulation > NF-Y transcription factor complex (42); RNA biosynthesis > transcriptional regulation > B3  transcription factor superfamily (80); RNA biosynthesis > transcriptional regulation > GRF-GIF transcription factor complex (25); RNA biosynthesis > transcriptional regulation > transcriptional repression (55); RNA biosynthesis > transcriptional regulation > transcriptional co-activator (BET/GTE) (14); RNA biosynthesis > transcriptional regulation > transcriptional co-activator (P15) (4); RNA biosynthesis > transcriptional regulation > transcriptional co-regulator (Pirin) (2); RNA biosynthesis > transcriptional regulation > NIN-like  transcription factor superfamily (41); RNA biosynthesis > transcriptional regulation > AP2/ERF  transcription factor superfamily (249); RNA biosynthesis > transcriptional regulation > AHL transcription factor superfamily (41); RNA biosynthesis > transcriptional regulation > transcription factor (TCX/CPP) (5)

RNA biosynthesis > transcriptional regulation > MYB  transcription factor superfamily, continued:
HanXRQChr17g0548251, HanXRQChr09g0252051, HanXRQChr10g0280681, HanXRQChr13g0426351, HanXRQChr17g0541821, HanXRQChr17g0546491, HanXRQChr17g0542741, HanXRQChr10g0280951, HanXRQChr01g0020591, HanXRQChr11g0342051, HanXRQChr13g0415021, HanXRQChr11g0334781, HanXRQChr10g0299751, HanXRQChr12g0381101, HanXRQChr16g0508091, HanXRQChr03g0084331, HanXRQChr15g0467081, HanXRQChr11g0322001, HanXRQChr02g0043811, HanXRQChr16g0511501, HanXRQChr08g0214321, HanXRQChr06g0175941, HanXRQChr12g0378731, HanXRQChr02g0051131, HanXRQChr03g0090381,
HanXRQChr09g0245091, HanXRQChr02g0056181, HanXRQChr13g0393861, HanXRQChr14g0454601, HanXRQChr16g0521811, HanXRQChr12g0375411, HanXRQChr05g0140571, HanXRQChr09g0264401, HanXRQChr12g0354761, HanXRQChr09g0265331, HanXRQChr16g0504041, HanXRQChr16g0532741, HanXRQChr10g0319241, HanXRQChr15g0487111, HanXRQChr08g0235141, HanXRQChr05g0137131, HanXRQChr16g0503441, HanXRQChr17g0541071, HanXRQChr02g0049981, HanXRQChr02g0041041, HanXRQChr14g0432481, HanXRQChr07g0192931, HanXRQChr17g0541871, HanXRQChr08g0224361, HanXRQChr17g0547591,
HanXRQChr09g0276211, HanXRQChr09g0262021, HanXRQChr14g0459421, HanXRQChr17g0548321, HanXRQChr17g0567951, HanXRQChr15g0489581, HanXRQChr03g0088011, HanXRQChr13g0417091, HanXRQChr02g0044361, HanXRQChr15g0482231, HanXRQChr02g0049671, HanXRQChr01g0011351, HanXRQChr14g0462461, HanXRQChr06g0171131, HanXRQChr11g0325431, HanXRQChr17g0559711, HanXRQChr10g0312051, HanXRQChr08g0224001, HanXRQChr04g0094981, HanXRQChr17g0533421, HanXRQChr13g0391891, HanXRQChr02g0048391, HanXRQChr05g0163341, HanXRQChr07g0202681, HanXRQChr01g0000831,
HanXRQChr09g0264411, HanXRQChr04g0124861, HanXRQChr13g0408891, HanXRQChr03g0072181, HanXRQChr14g0460381, HanXRQChr03g0067541, HanXRQChr14g0441161, HanXRQChr03g0069011, HanXRQChr09g0271501, HanXRQChr09g0265161, HanXRQChr15g0485621, HanXRQChr16g0518631, HanXRQChr13g0396311, HanXRQChr14g0458891, HanXRQChr17g0570481, HanXRQChr16g0506481, HanXRQChr09g0253971, HanXRQChr08g0213601, HanXRQChr06g0166621, HanXRQChr14g0452571, HanXRQChr09g0253521, HanXRQChr05g0137011, HanXRQChr05g0135681, HanXRQChr17g0544261, HanXRQChr11g0331641,
HanXRQChr04g0095001, HanXRQChr16g0531711, HanXRQChr04g0122851, HanXRQChr16g0520281, HanXRQChr13g0421941, HanXRQChr15g0489571, HanXRQChr06g0182371, HanXRQChr12g0362221, HanXRQChr13g0389331, HanXRQChr07g0186451, HanXRQChr15g0487641, HanXRQChr09g0255011, HanXRQChr04g0121481, HanXRQChr07g0203191, HanXRQChr08g0210841, HanXRQChr04g0127391, HanXRQChr17g0554961, HanXRQChr07g0203181, HanXRQChr09g0240781, HanXRQChr08g0229561, HanXRQChr14g0462191, HanXRQChr05g0147351, HanXRQChr02g0038301, HanXRQChr02g0058891, HanXRQChr03g0064181,
HanXRQChr13g0395751, HanXRQChr11g0320801, HanXRQChr06g0172741, HanXRQChr08g0236231, HanXRQChr02g0059251, HanXRQChr01g0012711, HanXRQChr11g0338571, HanXRQChr09g0260961, HanXRQChr13g0391111, HanXRQChr15g0496221, HanXRQChr01g0022251, HanXRQChr02g0053371, HanXRQChr08g0236541, HanXRQChr05g0131121, HanXRQChr09g0264751, HanXRQChr14g0459521, HanXRQChr09g0264541, HanXRQChr01g0019961, HanXRQChr15g0482371, HanXRQChr09g0238551, HanXRQChr08g0227901, HanXRQChr07g0199311, HanXRQChr05g0141001, HanXRQChr09g0268631, HanXRQChr07g0190071,
HanXRQChr04g0108891, HanXRQChr09g0259351, HanXRQChr15g0482591, HanXRQChr15g0478781, HanXRQChr08g0236911, HanXRQChr05g0152711, HanXRQChr07g0192941, HanXRQChr09g0255631, HanXRQChr17g0570451, HanXRQChr04g0114891, HanXRQChr17g0558761, HanXRQChr10g0303201, HanXRQChr04g0105391, HanXRQChr04g0112671, HanXRQChr15g0489051, HanXRQChr08g0236891, HanXRQChr10g0297561, HanXRQChr05g0144891, HanXRQChr17g0541861, HanXRQChr05g0155201, HanXRQChr04g0094951, HanXRQChr02g0031741, HanXRQChr01g0019521, HanXRQChr15g0478191, HanXRQChr05g0158201,
HanXRQChr14g0462561, HanXRQChr03g0083141, HanXRQChr17g0541811, HanXRQChr01g0011641, HanXRQChr16g0501791, HanXRQChr11g0321991, HanXRQChr13g0395651, HanXRQChr17g0570811, HanXRQChr05g0160171, HanXRQChr08g0235531, HanXRQChr13g0394701, HanXRQChr02g0034781, HanXRQChr09g0253771, HanXRQChr08g0224011, HanXRQChr14g0429291, HanXRQChr10g0305491, HanXRQChr04g0094991, HanXRQChr03g0091421, HanXRQChr03g0062161, HanXRQChr14g0449721, HanXRQChr16g0517151, HanXRQChr10g0313311, HanXRQChr04g0110981, HanXRQChr01g0009621, HanXRQChr12g0376661,
HanXRQChr00c0046g0571341, HanXRQChr02g0038041, HanXRQChr04g0101321, HanXRQChr07g0203651

RNA biosynthesis > transcriptional regulation > transcription factor (Trihelix) (34):
HanXRQChr01g0008201, HanXRQChr01g0016011, HanXRQChr01g0017711, HanXRQChr01g0028421, HanXRQChr01g0028431, HanXRQChr02g0032711, HanXRQChr02g0036281, HanXRQChr02g0040661, HanXRQChr03g0082381, HanXRQChr03g0089721, HanXRQChr04g0108101, HanXRQChr04g0114451, HanXRQChr05g0147481, HanXRQChr05g0161901, HanXRQChr06g0167061, HanXRQChr06g0174821, HanXRQChr08g0228661, HanXRQChr09g0253241, HanXRQChr09g0275261, HanXRQChr10g0279031, HanXRQChr10g0294011, HanXRQChr11g0331761, HanXRQChr11g0344011, HanXRQChr11g0351351, HanXRQChr12g0382151,
HanXRQChr13g0400101, HanXRQChr14g0443931, HanXRQChr15g0487061, HanXRQChr15g0491601, HanXRQChr16g0500941, HanXRQChr16g0513221, HanXRQChr16g0515771, HanXRQChr17g0533971, HanXRQChr17g0540041

RNA biosynthesis > transcriptional regulation > transcription factor (TUB) (19):
HanXRQChr01g0002021 HanXRQChr02g0040691 HanXRQChr02g0040821 HanXRQChr02g0058841 HanXRQChr03g0066431 HanXRQChr03g0072871 HanXRQChr04g0108951 HanXRQChr06g0185021 HanXRQChr07g0193111 HanXRQChr08g0226431 HanXRQChr09g0274211 HanXRQChr10g0304911 HanXRQChr11g0337441 HanXRQChr11g0350161 HanXRQChr14g0452801 HanXRQChr15g0495251 HanXRQChr15g0496071 HanXRQChr16g0514161 HanXRQChr16g0530611

RNA biosynthesis > transcriptional regulation > WRKY transcription factor activity (125):
HanXRQChr01g0005301 HanXRQChr01g0012241 HanXRQChr01g0012251 HanXRQChr01g0017641 HanXRQChr02g0032461 HanXRQChr02g0039691 HanXRQChr03g0064891 HanXRQChr03g0071411 HanXRQChr03g0077021 HanXRQChr03g0082581 HanXRQChr03g0084521 HanXRQChr03g0085191 HanXRQChr03g0085211 HanXRQChr03g0088861 HanXRQChr04g0103501 HanXRQChr04g0106231 HanXRQChr04g0113641 HanXRQChr04g0116751 HanXRQChr04g0119191 HanXRQChr04g0119391 HanXRQChr04g0120791 HanXRQChr04g0124361 HanXRQChr04g0127081 HanXRQChr05g0128791 HanXRQChr05g0129351
HanXRQChr05g0142161 HanXRQChr05g0152221 HanXRQChr05g0158011 HanXRQChr05g0160711 HanXRQChr05g0162951 HanXRQChr06g0166011 HanXRQChr06g0166061 HanXRQChr06g0166901 HanXRQChr06g0168101 HanXRQChr06g0170361 HanXRQChr06g0176391 HanXRQChr06g0181941 HanXRQChr06g0183171 HanXRQChr07g0191161 HanXRQChr07g0191171 HanXRQChr07g0191201 HanXRQChr07g0195721 HanXRQChr08g0209791 HanXRQChr08g0211091 HanXRQChr08g0211541 HanXRQChr08g0216821 HanXRQChr08g0216831 HanXRQChr08g0228641 HanXRQChr08g0232861 HanXRQChr09g0244461
HanXRQChr09g0244621 HanXRQChr09g0248011 HanXRQChr09g0252271 HanXRQChr09g0252311 HanXRQChr09g0252601 HanXRQChr09g0259681 HanXRQChr09g0264011 HanXRQChr09g0267131 HanXRQChr09g0274431 HanXRQChr10g0281391 HanXRQChr10g0285101 HanXRQChr10g0286061 HanXRQChr10g0286071 HanXRQChr10g0286231 HanXRQChr10g0286621 HanXRQChr10g0286841 HanXRQChr10g0288751 HanXRQChr10g0290331 HanXRQChr10g0290491 HanXRQChr10g0294651 HanXRQChr10g0299711 HanXRQChr10g0304971 HanXRQChr10g0306421 HanXRQChr10g0306631 HanXRQChr10g0306731
HanXRQChr10g0309021 HanXRQChr10g0314431 HanXRQChr11g0320071 HanXRQChr11g0328281 HanXRQChr11g0328531 HanXRQChr11g0329641 HanXRQChr11g0336511 HanXRQChr11g0348481 HanXRQChr12g0356571 HanXRQChr12g0358401 HanXRQChr12g0361341 HanXRQChr12g0364171 HanXRQChr12g0373831 HanXRQChr12g0379531 HanXRQChr13g0395251 HanXRQChr13g0399481 HanXRQChr13g0408021 HanXRQChr13g0414131 HanXRQChr14g0427721 HanXRQChr14g0451801 HanXRQChr14g0460611 HanXRQChr14g0460621 HanXRQChr14g0460631 HanXRQChr14g0460661 HanXRQChr15g0464761
HanXRQChr15g0465021 HanXRQChr15g0466091 HanXRQChr15g0468081 HanXRQChr15g0473091 HanXRQChr15g0480431 HanXRQChr15g0480811 HanXRQChr15g0487771 HanXRQChr15g0494611 HanXRQChr16g0499001 HanXRQChr16g0499381 HanXRQChr16g0505941 HanXRQChr16g0506841 HanXRQChr16g0508961 HanXRQChr16g0509771 HanXRQChr16g0514201 HanXRQChr16g0519151 HanXRQChr16g0523281 HanXRQChr17g0533851 HanXRQChr17g0538981 HanXRQChr17g0539151 HanXRQChr17g0544771 HanXRQChr17g0546901 HanXRQChr17g0552361 HanXRQChr17g0560101 HanXRQChr17g0562191

RNA biosynthesis > transcriptional regulation > transcription factor (ARR-B) (11):
HanXRQChr06g0167741, HanXRQChr10g0314581, HanXRQChr01g0030181, HanXRQChr02g0049071, HanXRQChr12g0357301, HanXRQChr05g0137801, HanXRQChr17g0569261, HanXRQChr17g0538491, HanXRQChr13g0394431, HanXRQChr11g0353241, HanXRQChr12g0364951

RNA biosynthesis > transcriptional regulation > transcription factor (AS2/LOB) (63):
HanXRQChr00c1184g0578751, HanXRQChr01g0014251, HanXRQChr01g0014361, HanXRQChr01g0016451, HanXRQChr02g0035761, HanXRQChr02g0035781, HanXRQChr02g0045431, HanXRQChr03g0077591, HanXRQChr03g0093841, HanXRQChr04g0101521, HanXRQChr04g0119831, HanXRQChr04g0122391, HanXRQChr04g0128591, HanXRQChr05g0144581, HanXRQChr05g0146401, HanXRQChr05g0154531, HanXRQChr06g0169471, HanXRQChr06g0169531, HanXRQChr06g0183331, HanXRQChr07g0200421, HanXRQChr07g0203891, HanXRQChr08g0219491, HanXRQChr08g0221841, HanXRQChr08g0229241, HanXRQChr09g0264251,
HanXRQChr09g0266601, HanXRQChr10g0281141, HanXRQChr10g0281151, HanXRQChr10g0281581, HanXRQChr10g0303811, HanXRQChr10g0312891, HanXRQChr11g0335001, HanXRQChr11g0336801, HanXRQChr11g0348151, HanXRQChr12g0357411, HanXRQChr12g0360511, HanXRQChr12g0369821, HanXRQChr12g0376521, HanXRQChr12g0378351, HanXRQChr13g0386451, HanXRQChr13g0416231, HanXRQChr13g0425201, HanXRQChr14g0430691, HanXRQChr14g0438751, HanXRQChr14g0440801, HanXRQChr14g0448301, HanXRQChr14g0449461, HanXRQChr14g0452811, HanXRQChr14g0460361, HanXRQChr15g0467951,
HanXRQChr15g0467991, HanXRQChr15g0473821, HanXRQChr15g0475341, HanXRQChr15g0487731, HanXRQChr15g0487801, HanXRQChr15g0489481, HanXRQChr15g0496581, HanXRQChr16g0509071, HanXRQChr16g0523901, HanXRQChr16g0526371, HanXRQChr17g0536291, HanXRQChr17g0548521, HanXRQChr17g0565281

RNA biosynthesis > transcriptional regulation > transcription factor (ARID) (10):
HanXRQChr13g0426641, HanXRQChr06g0170201, HanXRQChr15g0490091, HanXRQChr13g0394511, HanXRQChr15g0479761, HanXRQChr17g0533521, HanXRQChr13g0415871, HanXRQChr12g0367601, HanXRQChr04g0121231, HanXRQChr08g0216791

RNA biosynthesis > transcriptional regulation > transcription factor (CAMTA) (6):
HanXRQChr12g0361301, HanXRQChr01g0029901, HanXRQChr15g0469881, HanXRQChr12g0385471, HanXRQChr05g0148191, HanXRQChr08g0209651

RNA biosynthesis > transcriptional regulation > transcription factor (ELF3) (5):
- HanXRQChr02g0047961
- HanXRQChr04g0118841
- HanXRQChr05g0139911
- HanXRQChr08g0236141
- HanXRQChr17g0539091

RNA biosynthesis > transcriptional regulation > transcription factor (GeBP) (9):
- HanXRQChr01g0014741
- HanXRQChr01g0019011
- HanXRQChr03g0087661
- HanXRQChr05g0130791
- HanXRQChr12g0379931
- HanXRQChr14g0444481
- HanXRQChr14g0445951
- HanXRQChr15g0482761
- HanXRQChr17g0543191

RNA biosynthesis > transcriptional regulation > transcription factor (PHD) (9):
- HanXRQChr11g0346711
- HanXRQChr08g0224541
- HanXRQChr12g0378141
- HanXRQChr03g0091961
- HanXRQChr13g0422081
- HanXRQChr15g0483001
- HanXRQChr01g0016711
- HanXRQChr08g0224311
- HanXRQChr01g0016741

RNA biosynthesis > transcriptional regulation > Homeobox  transcription factor superfamily (179):
HanXRQChr13g0396801, HanXRQChr11g0330491, HanXRQChr09g0269511, HanXRQChr05g0163601, HanXRQChr09g0249421, HanXRQChr17g0559911, HanXRQChr10g0302541, HanXRQChr13g0415571, HanXRQChr17g0561751, HanXRQChr15g0473971, HanXRQChr11g0325441, HanXRQChr12g0376711, HanXRQChr08g0220611, HanXRQChr09g0267431, HanXRQChr05g0141131, HanXRQChr03g0093191, HanXRQChr10g0300221, HanXRQChr13g0393761, HanXRQChr13g0400071, HanXRQChr17g0561831, HanXRQChr15g0478161, HanXRQChr02g0053231, HanXRQChr09g0249411, HanXRQChr06g0165981, HanXRQChr16g0509031,
HanXRQChr08g0235761, HanXRQChr17g0534211, HanXRQChr03g0088911, HanXRQChr14g0447691, HanXRQChr02g0055811, HanXRQChr02g0048661, HanXRQChr02g0046741, HanXRQChr15g0469801, HanXRQChr12g0381151, HanXRQChr02g0052131, HanXRQChr16g0531481, HanXRQChr07g0203741, HanXRQChr15g0475501, HanXRQChr08g0230591, HanXRQChr05g0156851, HanXRQChr06g0173841, HanXRQChr08g0210961, HanXRQChr10g0313261, HanXRQChr12g0381451, HanXRQChr17g0546361, HanXRQChr09g0251051, HanXRQChr13g0422701, HanXRQChr15g0471401, HanXRQChr13g0394741, HanXRQChr09g0265361,
HanXRQChr13g0402191, HanXRQChr10g0306981, HanXRQChr14g0452731, HanXRQChr10g0278041, HanXRQChr04g0103221, HanXRQChr16g0516911, HanXRQChr12g0376671, HanXRQChr15g0473021, HanXRQChr11g0339011, HanXRQChr13g0423411, HanXRQChr17g0545131, HanXRQChr09g0250021, HanXRQChr05g0142251, HanXRQChr14g0436021, HanXRQChr09g0253841, HanXRQChr14g0452761, HanXRQChr14g0443941, HanXRQChr06g0164001, HanXRQChr13g0398561, HanXRQChr12g0376721, HanXRQChr12g0376761, HanXRQChr11g0338861, HanXRQChr02g0045211, HanXRQChr16g0500871, HanXRQChr04g0118111,
HanXRQChr04g0099161, HanXRQChr09g0275141, HanXRQChr14g0462281, HanXRQChr13g0410481, HanXRQChr16g0511121, HanXRQChr05g0141241, HanXRQChr14g0432391, HanXRQChr09g0263191, HanXRQChr12g0371661, HanXRQChr05g0154641, HanXRQChr00c0038g0571271, HanXRQChr11g0323861, HanXRQChr12g0370811, HanXRQChr13g0388551, HanXRQChr16g0523671, HanXRQChr03g0065511, HanXRQChr15g0488281, HanXRQChr16g0501441, HanXRQChr17g0567721, HanXRQChr13g0403111, HanXRQChr12g0360991, HanXRQChr02g0050611, HanXRQChr14g0441361, HanXRQChr06g0176871, HanXRQChr05g0143801,
HanXRQChr05g0154621, HanXRQChr09g0265121, HanXRQChr15g0477251, HanXRQChr05g0143261, HanXRQChr10g0316241, HanXRQChr06g0165171, HanXRQChr16g0501201, HanXRQChr09g0269281, HanXRQChr05g0134811, HanXRQChr11g0327301, HanXRQChr04g0120121, HanXRQChr17g0547491, HanXRQChr00c0019g0571091, HanXRQChr02g0032221, HanXRQChr15g0485121, HanXRQChr03g0069411, HanXRQChr12g0376741, HanXRQChr17g0544571, HanXRQChr16g0530581, HanXRQChr10g0318311, HanXRQChr08g0234821, HanXRQChr16g0516071, HanXRQChr16g0531891, HanXRQChr13g0417671, HanXRQChr15g0470571,
HanXRQChr17g0545481, HanXRQChr09g0248881, HanXRQChr05g0142261, HanXRQChr04g0096011, HanXRQChr05g0151201, HanXRQChr02g0050251, HanXRQChr06g0172641, HanXRQChr15g0483411, HanXRQChr05g0129901, HanXRQChr06g0181621, HanXRQChr14g0449851, HanXRQChr04g0100411, HanXRQChr01g0004311, HanXRQChr12g0384321, HanXRQChr16g0502921, HanXRQChr17g0569921, HanXRQChr05g0150041, HanXRQChr10g0318301, HanXRQChr00c0167g0572241, HanXRQChr17g0538451, HanXRQChr12g0370771, HanXRQChr14g0462181, HanXRQChr16g0518541, HanXRQChr14g0460001, HanXRQChr17g0538111,
HanXRQChr12g0372781, HanXRQChr16g0515661, HanXRQChr07g0199361, HanXRQChr06g0183751, HanXRQChr08g0235001, HanXRQChr09g0271141, HanXRQChr15g0474121, HanXRQChr09g0266051, HanXRQChr01g0010611, HanXRQChr12g0376731, HanXRQChr12g0379941, HanXRQChr09g0274581, HanXRQChr02g0055871, HanXRQChr05g0163271, HanXRQChr14g0462291, HanXRQChr04g0109271, HanXRQChr02g0041031, HanXRQChr09g0270871, HanXRQChr15g0468031, HanXRQChr03g0068781, HanXRQChr12g0362181, HanXRQChr05g0132681, HanXRQChr08g0208581, HanXRQChr01g0018631, HanXRQChr12g0376751,
HanXRQChr14g0462301, HanXRQChr17g0548381, HanXRQChr13g0396721, HanXRQChr10g0318321

RNA biosynthesis > transcriptional regulation > transcription factor (bHLH) (248):
HanXRQChr01g0007091, HanXRQChr01g0007251, HanXRQChr01g0008511, HanXRQChr01g0008621, HanXRQChr01g0014781, HanXRQChr01g0017191, HanXRQChr01g0017341, HanXRQChr01g0019641, HanXRQChr01g0021931, HanXRQChr01g0023161, HanXRQChr02g0033271, HanXRQChr02g0034251, HanXRQChr02g0034261, HanXRQChr02g0034271, HanXRQChr02g0034281, HanXRQChr02g0040991, HanXRQChr02g0041001, HanXRQChr02g0043331, HanXRQChr02g0048651, HanXRQChr02g0056251, HanXRQChr02g0056351, HanXRQChr02g0058371, HanXRQChr02g0058551, HanXRQChr03g0060341, HanXRQChr03g0064821,
HanXRQChr03g0066301, HanXRQChr03g0066601, HanXRQChr03g0068661, HanXRQChr03g0071131, HanXRQChr03g0074841, HanXRQChr03g0075891, HanXRQChr03g0076161, HanXRQChr03g0083631, HanXRQChr03g0086191, HanXRQChr03g0086211, HanXRQChr03g0088191, HanXRQChr03g0092041, HanXRQChr03g0093291, HanXRQChr04g0095941, HanXRQChr04g0102801, HanXRQChr04g0103841, HanXRQChr04g0104021, HanXRQChr04g0109421, HanXRQChr04g0111431, HanXRQChr04g0118301, HanXRQChr04g0123341, HanXRQChr04g0127551, HanXRQChr05g0130741, HanXRQChr05g0130851, HanXRQChr05g0130951,
HanXRQChr05g0133251, HanXRQChr05g0140111, HanXRQChr05g0141021, HanXRQChr05g0145971, HanXRQChr05g0151721, HanXRQChr05g0152971, HanXRQChr05g0154351, HanXRQChr05g0155231, HanXRQChr05g0158031, HanXRQChr05g0158091, HanXRQChr05g0159001, HanXRQChr05g0163221, HanXRQChr05g0163561, HanXRQChr06g0165851, HanXRQChr06g0167481, HanXRQChr06g0167621, HanXRQChr06g0170931, HanXRQChr06g0171301, HanXRQChr06g0182041, HanXRQChr07g0185981, HanXRQChr07g0187951, HanXRQChr07g0189031, HanXRQChr07g0189271, HanXRQChr07g0192751, HanXRQChr07g0192771,
HanXRQChr07g0200051, HanXRQChr07g0203341, HanXRQChr07g0203571, HanXRQChr07g0203801, HanXRQChr07g0203821, HanXRQChr07g0206721, HanXRQChr08g0208711, HanXRQChr08g0211821, HanXRQChr08g0214401, HanXRQChr08g0215071, HanXRQChr08g0215631, HanXRQChr08g0220631, HanXRQChr08g0225561, HanXRQChr08g0226621, HanXRQChr08g0227161, HanXRQChr08g0232161, HanXRQChr08g0233941, HanXRQChr08g0234131, HanXRQChr08g0236331, HanXRQChr08g0236901, HanXRQChr09g0238101, HanXRQChr09g0242971, HanXRQChr09g0245171, HanXRQChr09g0249451, HanXRQChr09g0251191,
HanXRQChr09g0251771, HanXRQChr09g0253051, HanXRQChr09g0260121, HanXRQChr09g0262941, HanXRQChr09g0263211, HanXRQChr09g0263681, HanXRQChr09g0263761, HanXRQChr09g0265291, HanXRQChr09g0266671, HanXRQChr09g0267441, HanXRQChr09g0267521, HanXRQChr09g0270901, HanXRQChr09g0271431, HanXRQChr09g0273751, HanXRQChr09g0276041, HanXRQChr10g0277701, HanXRQChr10g0278051, HanXRQChr10g0278181, HanXRQChr10g0281311, HanXRQChr10g0282841, HanXRQChr10g0285031, HanXRQChr10g0290321, HanXRQChr10g0291281, HanXRQChr10g0291891, HanXRQChr10g0293691,
HanXRQChr10g0294441, HanXRQChr10g0295451, HanXRQChr10g0298681, HanXRQChr10g0298701, HanXRQChr10g0298711, HanXRQChr10g0298721, HanXRQChr10g0299401, HanXRQChr10g0303841, HanXRQChr10g0305071, HanXRQChr10g0306471, HanXRQChr11g0324061, HanXRQChr11g0324071, HanXRQChr11g0324081, HanXRQChr11g0324091, HanXRQChr11g0324101, HanXRQChr11g0324121, HanXRQChr11g0327741, HanXRQChr11g0329111, HanXRQChr11g0333051, HanXRQChr11g0343171, HanXRQChr11g0344001, HanXRQChr11g0346541, HanXRQChr11g0346551, HanXRQChr11g0346601, HanXRQChr11g0346631,
HanXRQChr11g0351651, HanXRQChr12g0358031, HanXRQChr12g0358491, HanXRQChr12g0362731, HanXRQChr12g0364831, HanXRQChr12g0365131, HanXRQChr12g0367441, HanXRQChr12g0371921, HanXRQChr12g0375631, HanXRQChr12g0376141, HanXRQChr12g0381261, HanXRQChr12g0382221, HanXRQChr12g0382231, HanXRQChr13g0387041, HanXRQChr13g0391021, HanXRQChr13g0392901, HanXRQChr13g0393541, HanXRQChr13g0393561, HanXRQChr13g0395281, HanXRQChr13g0396571, HanXRQChr13g0399001, HanXRQChr13g0399031, HanXRQChr13g0400331, HanXRQChr13g0403981, HanXRQChr13g0407071,
HanXRQChr13g0414301, HanXRQChr13g0422161, HanXRQChr13g0422191, HanXRQChr13g0422251, HanXRQChr13g0422271, HanXRQChr13g0422911, HanXRQChr14g0430771, HanXRQChr14g0435881, HanXRQChr14g0438651, HanXRQChr14g0439701, HanXRQChr14g0441101, HanXRQChr14g0442671, HanXRQChr14g0447571, HanXRQChr14g0447591, HanXRQChr14g0449101, HanXRQChr14g0449871, HanXRQChr14g0461841, HanXRQChr14g0461851, HanXRQChr14g0462861, HanXRQChr15g0463301, HanXRQChr15g0465071, HanXRQChr15g0467011, HanXRQChr15g0468041, HanXRQChr15g0474041, HanXRQChr15g0474071,
HanXRQChr15g0475741, HanXRQChr15g0478061, HanXRQChr15g0478231, HanXRQChr15g0479591, HanXRQChr15g0482801, HanXRQChr15g0484281, HanXRQChr15g0486101, HanXRQChr15g0487871, HanXRQChr15g0493421, HanXRQChr15g0493921, HanXRQChr15g0495881, HanXRQChr15g0497311, HanXRQChr16g0498841, HanXRQChr16g0501141, HanXRQChr16g0501481, HanXRQChr16g0502521, HanXRQChr16g0505981, HanXRQChr16g0508161, HanXRQChr16g0509371, HanXRQChr16g0513391, HanXRQChr16g0516351, HanXRQChr16g0517091, HanXRQChr16g0518881, HanXRQChr16g0519601, HanXRQChr16g0522691,
HanXRQChr16g0524231, HanXRQChr16g0524591, HanXRQChr16g0528191, HanXRQChr16g0528911, HanXRQChr16g0529471, HanXRQChr17g0535851, HanXRQChr17g0536171, HanXRQChr17g0539631, HanXRQChr17g0541581, HanXRQChr17g0545171, HanXRQChr17g0547671, HanXRQChr17g0551191, HanXRQChr17g0552271, HanXRQChr17g0552431, HanXRQChr17g0553701, HanXRQChr17g0556771, HanXRQChr17g0560171, HanXRQChr17g0562881, HanXRQChr17g0563221, HanXRQChr17g0563241, HanXRQChr17g0563501, HanXRQChr17g0568271, HanXRQChr17g0570561

RNA biosynthesis > transcriptional regulation > transcription factor (S1Fa) (2):
HanXRQChr13g0399601, HanXRQChr02g0052001

RNA biosynthesis > transcriptional regulation > transcription factor (BBR/BPC) (7):
HanXRQChr05g0140871 HanXRQChr08g0224301 HanXRQChr12g0366051 HanXRQChr15g0475861 HanXRQChr16g0531041 HanXRQChr17g0556471 HanXRQChr17g0566301

RNA biosynthesis > transcriptional regulation > transcription factor (BSD) (12):
- HanXRQChr01g0002091
- HanXRQChr01g0003231
- HanXRQChr01g0015121
- HanXRQChr03g0066641
- HanXRQChr06g0181811
- HanXRQChr08g0215611
- HanXRQChr09g0255381
- HanXRQChr11g0323021
- HanXRQChr12g0356801
- HanXRQChr15g0464261
- HanXRQChr15g0466621
- HanXRQChr15g0493071

RNA biosynthesis > transcriptional regulation > transcription factor (VOZ) (3):
HanXRQChr16g0518611, HanXRQChr04g0116911, HanXRQChr17g0561791
